Lipid metabolism > lipid degradation > triacylglycerol lipase activities
Eucalyptus grandis, MapMan bin assignment (PLAZA 5.0)

Identifier: 5.7.1
Parent bin: Lipid metabolism > lipid degradation
Child terms with annotated genes: Lipid metabolism > lipid degradation > triacylglycerol lipase activities > monoacylglycerol lipase (5); Lipid metabolism > lipid degradation > triacylglycerol lipase activities > diacyl-/triacylglycerol lipase activities (28)

Lipid metabolism > lipid degradation > triacylglycerol lipase activities > monoacylglycerol lipase (5):
- LOC104453789 (caffeoylshikimate esterase)
- LOC104421850 (caffeoylshikimate esterase)
- LOC104454153 (caffeoylshikimate esterase)
- LOC104441053 (caffeoylshikimate esterase)
- LOC104456751 (caffeoylshikimate esterase)

Lipid metabolism > lipid degradation > triacylglycerol lipase activities > diacyl-/triacylglycerol lipase activities (28):
- Eucgr.A01090
- LOC104418693 (triacylglycerol lipase 1)
- Eucgr.H01680
- LOC104444463 (triacylglycerol lipase SDP1)
- LOC104457108 (triacylglycerol lipase OBL1)
- LOC104452734 (patatin-like phospholipase domain-containing protein 2)
- Eucgr.H01681
- LOC104423932 (triacylglycerol lipase 2)
- Eucgr.H02045
- Eucgr.H02047
- Eucgr.H02038
- LOC104457107 (triacylglycerol lipase OBL1)
- LOC104447888 (triacylglycerol lipase OBL1)
- LOC104425341 (triacylglycerol lipase SDP1)
- LOC104457109 (triacylglycerol lipase OBL1)
- Eucgr.F00220
- Eucgr.H02043
- LOC104454759 (triacylglycerol lipase 2)
- LOC104416790 (hypothetical protein)
- LOC104423933 (triacylglycerol lipase 2)
- LOC104419538 (triacylglycerol lipase OBL1)
- Eucgr.H01674
- LOC104416785 (triacylglycerol lipase OBL1)
- LOC104416642 (triacylglycerol lipase OBL1)
- Eucgr.H02046
- LOC104423931 (triacylglycerol lipase 2)
- LOC104422700 (triacylglycerol lipase 2)
- Eucgr.H02044
